L-tryptophan biosynthesis in Metallosphaera sedula DSM 5348

Class: Amino-acid biosynthesis. Proteins placed by automatic annotation (unreviewed entries).

Sub-pathway: L-tryptophan from chorismate
Step 1 of 5: anthranilate synthase (EC 4.1.3.27). Genes: Msed_1687 (A4YHE0)
  chorismate + L-glutamine = anthranilate + pyruvate + L-glutamate + H(+) [RHEA:21732]
Step 3 of 5: phosphoribosylanthranilate isomerase (EC 5.3.1.24). Genes: trpF (Msed_1688, A4YHE1)
  N-(5-phospho-beta-D-ribosyl)anthranilate = 1-(2-carboxyphenylamino)-1-deoxy-D-ribulose 5-phosphate [RHEA:21540]
Step 5 of 5: tryptophan synthase (EC 4.2.1.20). Genes: Msed_1690 (A4YHE3), trpB (Msed_1691, A4YHE4)
  (1S,2R)-1-C-(indol-3-yl)glycerol 3-phosphate + L-serine = D-glyceraldehyde 3-phosphate + L-tryptophan + H2O [RHEA:10532]
